One subsystem of EMBL GEMs Lactobacillus parafarraginis DSM 18390 JCM 14109, a genome-scale metabolic model of Lactobacillus parafarraginis DSM 18390 JCM 14109: 40 reactions.
The model file names no subsystems; reactions are grouped by the subsystem or pathway that their identifiers have in BiGG, VMH, KEGG or MetaCyc, so a group may be only a fragment of its pathway.

reaction | equation | compartment | EC | gene rule | PMID
(R)-Propane-1,2-diol transport via diffusion (extracellular to periplasm) | (R)-Propane-1,2-diol [extracellular space] <=> (R)-Propane-1,2-diol [periplasm] | several | - | - | -
Acetate transport via diffusion (extracellular to periplasm) | Acetate [extracellular space] <=> Acetate [periplasm] | several | - | - | -
L-alanine transport via diffusion (extracellular to periplasm) | L-Alanine [extracellular space] <=> L-Alanine [periplasm] | several | - | - | -
L-arabinose transport via diffusion (extracellular to periplasm) | L-Arabinose [extracellular space] <=> L-Arabinose [periplasm] | several | - | - | -
L-arginine transport via diffusion (extracellular to periplasm) | L-Arginine [extracellular space] <=> L-Arginine [periplasm] | several | - | - | -
Arsenite transport via diffusion (extracellular to periplasm) | Arsenite [extracellular space] <=> Arsenite [periplasm] | several | - | - | -
Beta-alanine transport via diffusion (extracellular to periplasm) | Beta-Alanine [extracellular space] <=> Beta-Alanine [periplasm] | several | - | - | -
Butanesulfonate transport via diffusion (extracellular to periplasm) | Butanesulfonate [extracellular space] <=> Butanesulfonate [periplasm] | several | - | - | -
Calcium (Ca+2) transport via diffusion (extracellular to periplasm) | Calcium [extracellular space] <=> Calcium [periplasm] | several | 3.6.3.8 | - | -
Cadmium (Cd+2) transport via diffusion (extracellular to periplasm) | Cadmium [extracellular space] <=> Cadmium [periplasm] | several | - | - | -
Choline transport via diffusion (extracellular to periplasm) | Choline [extracellular space] <=> Choline [periplasm] | several | - | - | -
Chloride (Cl-1) transport via diffusion (extracellular to periplasm) | Chloride [extracellular space] <=> Chloride [periplasm] | several | - | - | -
Cobalt (Co+2) transport via diffusion (extracellular to periplasm) | Co2+ [extracellular space] <=> Co2+ [periplasm] | several | - | - | -
L-carnitine transport via diffusion (extracellular to periplasm) | L-Carnitine [extracellular space] <=> L-Carnitine [periplasm] | several | - | - | -
Copper (Cu+1) transport via diffusion (extracellular to periplasm) | Cu+ [extracellular space] <=> Cu+ [periplasm] | several | - | - | -
D-Alanine transport via diffusion (extracellular to periplasm) | D-Alanine [extracellular space] <=> D-Alanine [periplasm] | several | - | - | -
2-dehydro-3-deoxy-D-gluconate transport via diffusion (extracellular to periplasm) | 2-Dehydro-3-deoxy-D-gluconate [extracellular space] <=> 2-Dehydro-3-deoxy-D-gluconate [periplasm] | several | - | - | -
Deoxyribose transport via diffusion extracellular to periplasm | Deoxyribose [extracellular space] <=> Deoxyribose [periplasm] | several | - | - | -
D-serine transport via diffusion (extracellular to periplasm) | D-Serine [extracellular space] <=> D-Serine [periplasm] | several | - | - | -
Ethanol transport via diffusion (extracellular to periplasm) | Ethanol [extracellular space] <=> Ethanol [periplasm] | several | - | - | -
Iron (II) transport via diffusion (extracellular to periplasm) | Fe2+ [extracellular space] <=> Fe2+ [periplasm] | several | - | - | -
Iron (III) transport via diffusion (extracellular to periplasm) | Fe3+ [extracellular space] <=> Fe3+ [periplasm] | several | - | - | -
D-fructuronate transport via diffusion (extracellular) | D-Fructuronate [extracellular space] <=> D-Fructuronate [periplasm] | several | - | - | -
Glycerophoglycerol transport via diffusion (extracellular to periplasm) | Glycerophosphoglycerol [extracellular space] <=> Glycerophosphoglycerol [periplasm] | several | - | - | -
L-galactonate transport via diffusion (extracellular to periplasm) | L-Galactonate [extracellular space] <=> L-Galactonate [periplasm] | several | - | - | -
Glycine transport via diffusion (extracellular to periplasm) | Glycine [extracellular space] <=> Glycine [periplasm] | several | - | - | -
H2O transport via diffusion (extracellular to periplasm) | H2O [extracellular space] <=> H2O [periplasm] | several | - | none (spontaneous) | -
Hydrogen transport via diffusion (extracellular to periplasm) | H2 [extracellular space] <=> H2 [periplasm] | several | - | - | -
Mercury (Hg+2) transport via diffusion (extracellular to periplasm) | Hg2+ [extracellular space] <=> Hg2+ [periplasm] | several | - | - | -
Potassium transport via diffusion (extracellular to periplasm) | Potassium [extracellular space] <=> Potassium [periplasm] | several | - | - | -
Magnesium (Mg+2) transport via diffusion (extracellular to periplasm) | Magnesium [extracellular space] <=> Magnesium [periplasm] | several | - | - | -
S-methyl-L-methionine transport via diffusion (extracellular to periplasm) | S-Methyl-L-methionine [extracellular space] <=> S-Methyl-L-methionine [periplasm] | several | - | - | -
Methanesulfonate transport via diffusion (extracellular to periplasm) | Methanesulfonate [extracellular space] <=> Methanesulfonate [periplasm] | several | - | - | -
Ammonia transport via diffusion (extracellular to periplasm) | Ammonium [extracellular space] <=> Ammonium [periplasm] | several | - | none (spontaneous) | -
Nickel transport via diffusion (extracellular to periplasm) | Nickel [extracellular space] <=> Nickel [periplasm] | several | - | - | -
Nitrite transport via diffusion (extracellular to periplasm) | Nitrite [extracellular space] <=> Nitrite [periplasm] | several | - | - | -
Phosphate transport via diffusion (extracellular to periplasm) | Phosphate [extracellular space] <=> Phosphate [periplasm] | several | - | - | -
Putrescine transport via diffusion (extracellular to periplasm) | Putrescine [extracellular space] <=> Putrescine [periplasm] | several | - | - | -
D-xylose transport via diffusion (extracellular to periplasm) | D-Xylose [extracellular space] <=> D-Xylose [periplasm] | several | - | - | -
Zinc (Zn+2) transport via diffusion (extracellular to periplasm) | Zinc [extracellular space] <=> Zinc [periplasm] | several | - | - | -

Subsystem: Transport, Outer Membrane Porin